MapMan bin: Cell cycle organisation > cytokinesis > cell-plate formation > protein kinase (alpha-AURORA/AUR)
Species: Spirodela polyrhiza
Database: MapMan bin assignment (PLAZA 5.0)
Identifier: 13.4.2.1
Parent bin: Cell cycle organisation > cytokinesis > cell-plate formation

Genes assigned to this bin (1):
- Spipo8G0039200
